AGORA2 Bifidobacterium animalis subsp animalis YL2: Inositol phosphate metabolism
Organism: Bifidobacterium animalis subsp animalis YL2
4 reactions and 2 genes.

1. Myo-inositol-1-phosphate isomerase (MI1PI), EC 5.5.1.4
   1D-myo-inositol 1-phosphate(2-) <-> D-Glucose 6-phosphate  (cytosol)
   Genes: Bifidobacterium_animalis_subsp_animalis_YL2__.RAST.CDS.406
   MetaNetX MNXR69445

2. Myo-Inositol 1-Phosphatase (MI1PP), EC 3.1.3.25
   Water + 1D-myo-inositol 1-phosphate(2-) -> myo-inositol + hydrogenphosphate  (cytosol)
   Genes: Bifidobacterium_animalis_subsp_animalis_YL2__.RAST.CDS.1680
   Rhea 27673; KEGG R01185; MetaNetX MNXR101570

3. Myo-Inositol 3-Phosphatase (MI3PP), EC 3.1.3.25
   Water + 1D-myo-inositol 3-phosphate(2-) -> myo-inositol + hydrogenphosphate  (cytosol)
   Genes: Bifidobacterium_animalis_subsp_animalis_YL2__.RAST.CDS.1680
   Rhea 30742; KEGG R01187; MetaNetX MNXR101574

4. Myo-Inositol 4-Phosphatase (MI4PP), EC 3.1.3.25
   Water + 1D-myo-inositol 4-phosphate(2-) -> myo-inositol + hydrogenphosphate  (cytosol)
   Genes: Bifidobacterium_animalis_subsp_animalis_YL2__.RAST.CDS.1680
   Rhea 30738; KEGG R01186; MetaNetX MNXR101579